N-acetylmuramate degradation in Clostridium combesii

Class: Amino-sugar metabolism. Proteins placed by automatic annotation (unreviewed entries).

Member: N-acetylmuramic acid 6-phosphate etherase (EC 4.2.1.126). Genes: murQ (CS538_17015, A0A2G7H7G4)
  N-acetyl-D-muramate 6-phosphate + H2O = N-acetyl-D-glucosamine 6-phosphate + (R)-lactate [RHEA:26410]
